Organism: Saccharomonospora viridis DSM 43017, genome GCF_000023865.1 (Actinomycetota); 9 of 10 orthologous groups of one pathway present.

- PyrB, Asparta (COG0540; Hte carbamoyltransferase, catalytic subunit): SVIR_RS07570 (WP_015785904.1, 310 aa)
- AllB, Dihydroorotase (COG0044; EC 3.5.2.3): SVIR_RS07575 (WP_015785905.1, 431 aa)
- PyrD, Dihydroorotate dehydrogenase (COG0167; EC 1.3.5.2): SVIR_RS12245 (WP_015786816.1, 354 aa)
- PyrE, Orotate phosphoribosyltransferase (COG0461; EC 2.4.2.10): SVIR_RS18865 (WP_037310345.1, 195 aa)
- PyrF, Orotidine-5'-phosphate decarboxylase (COG0284; EC 4.1.1.23): SVIR_RS07595 (WP_015785909.1, 283 aa)
- Adk, Adenylate kinase (COG0563; EC 2.7.4.3): SVIR_RS02065 (WP_012795926.1, 184 aa)
- PyrH, Uridylate kinase (COG0528; EC 2.7.4.22): SVIR_RS04830 (WP_012796477.1, 250 aa)
- Ndk, Nucleoside diphosphate kinase (COG0105; EC 2.7.4.6): SVIR_RS06050 (WP_015785605.1, 136 aa)
- PyrG, CTP synthase (UTP-ammonia lyase) (COG0504; EC 6.3.4.2): SVIR_RS12400 (WP_015786848.1, 566 aa)
Not found in this genome: PyrC (COG0418)

Pathway or system: Pyrimidine biosynthesis.
